ADGRF3
Organism: Mus musculus (translated from human by orthology)
Evidence: text mining, prediction, high-throughput screens or automatic expansion of pathway diagrams; not curated as such by hand
Identifier: Q58Y75
Protein name: Adhesion G protein-coupled receptor F3

Text-mined or predicted regulation:
- Transcription factors without a cited paper, each regulates transcription of ADGRF3: Atf7, Cebpd, Foxk2, Gm28047, Hmbox1, Ikzf1, Kmt2a, Nfe2l2, Pknox1, Sox6, Srebf1, Tead2, Zeb2, Zfp217, Znf318 [ReMap, DoRothEA confidence D]; Nr2c2 [JASPAR, ReMap, DoRothEA confidence C]; Srebf2 [ENCODE-proximal]